L-lysine biosynthesis via DAP pathway in Pseudopedobacter saltans DSM 12145

Class: Amino-acid biosynthesis. Proteins placed by automatic annotation (unreviewed entries).

Sub-pathway: (S)-tetrahydrodipicolinate from L-aspartate
Step 1 of 4: aspartate kinase (EC 2.7.2.4). Genes: Pedsa_1481 (F0S597), Pedsa_0917 (F0SAB2)
  L-aspartate + ATP = 4-phospho-L-aspartate + ADP [RHEA:23776]
Step 1 of 4: aspartate kinase (EC 2.7.2.4); homoserine dehydrogenase (EC 1.1.1.3). Genes: Pedsa_3397 (F0SDE8)
  L-aspartate + ATP = 4-phospho-L-aspartate + ADP [RHEA:23776]
  L-homoserine + NAD(+) = L-aspartate 4-semialdehyde + NADH + H(+) [RHEA:15757]
  L-homoserine + NADP(+) = L-aspartate 4-semialdehyde + NADPH + H(+) [RHEA:15761]
Step 2 of 4: aspartate-semialdehyde dehydrogenase (EC 1.2.1.11). Genes: asd (Pedsa_3832, F0S787)
  L-aspartate 4-semialdehyde + phosphate + NADP(+) = 4-phospho-L-aspartate + NADPH + H(+) [RHEA:24284]
Step 3 of 4: 4-hydroxy-tetrahydrodipicolinate synthase (EC 4.3.3.7). Genes: dapA (Pedsa_0154, F0SDL3)
  L-aspartate 4-semialdehyde + pyruvate = (2S,4S)-4-hydroxy-2,3,4,5-tetrahydrodipicolinate + H2O + H(+) [RHEA:34171]
Step 4 of 4: 4-hydroxy-tetrahydrodipicolinate reductase (EC 1.17.1.8). Genes: dapB (Pedsa_0258, F0SEH8)
  (S)-2,3,4,5-tetrahydrodipicolinate + NADP(+) + H2O = (2S,4S)-4-hydroxy-2,3,4,5-tetrahydrodipicolinate + NADPH + H(+) [RHEA:35331]
  (S)-2,3,4,5-tetrahydrodipicolinate + NAD(+) + H2O = (2S,4S)-4-hydroxy-2,3,4,5-tetrahydrodipicolinate + NADH + H(+) [RHEA:35323]

Sub-pathway: DL-2,6-diaminopimelate from (S)-tetrahydrodipicolinate
Step 1 of 1: diaminopimelate dehydrogenase (EC 1.4.1.16). Genes: Pedsa_1251 (F0SDS3)
  meso-2,6-diaminopimelate + NADP(+) + H2O = (S)-2-amino-6-oxoheptanedioate + NH4(+) + NADPH + H(+) [RHEA:13561]

Sub-pathway: DL-2,6-diaminopimelate from LL-2,6-diaminopimelate
Step 1 of 1: diaminopimelate epimerase (EC 5.1.1.7). Genes: dapF (Pedsa_2761, F0S7P7)
  (2S,6S)-2,6-diaminopimelate = meso-2,6-diaminopimelate [RHEA:15393]

Sub-pathway: L-lysine from DL-2,6-diaminopimelate
Step 1 of 1: diaminopimelate decarboxylase (EC 4.1.1.20). Genes: lysA (Pedsa_1480, F0S596)
  meso-2,6-diaminopimelate + H(+) = L-lysine + CO2 [RHEA:15101]
